# Carbohydrate metabolism > starch metabolism > granule initiation > initiation factor (PTST2)

Organism: Tarenaya hassleriana
Source: MapMan bin assignment (PLAZA 5.0)

Genes assigned to this bin (1):
- THA.LOC104822093

Identifier: 3.2.1.1
Parent bin: Carbohydrate metabolism > starch metabolism > granule initiation
